One subsystem of AGORA2 Bacillus testis DSM 101190, a genome-scale metabolic model of Bacillus testis DSM 101190, version 2.01: 5 reactions and 10 genes.

1. Alanyl Aminopeptidase (Cys-Gly), EC 3.4.11.1, 3.4.11.2, 3.4.11.23, 3.4.13.-, 3.4.13.18
   L-cysteinylglycine + Water → L-cysteine + Glycine  (cytosol)
   Genes: (BN1765_RS02185 or BN1765_RS18200 or BN1765_RS10590) or BN1765_RS17010 or (BN1765_RS12895 or BN1765_RS14115)

2. Gamma-Glutamylcysteine Synthetase, EC 6.3.2.2
   ATP + L-cysteine + L-glutamate → ADP + gamma-L-Glutamyl-L-cysteine + proton + hydrogenphosphate  (cytosol)
   Genes: BN1765_RS05275

3. Glutathione Synthetase, EC 6.3.2.3
   ATP + gamma-L-Glutamyl-L-cysteine + Glycine → ADP + Reduced glutathione + proton + hydrogenphosphate  (cytosol)
   Genes: BN1765_RS05275

4. Glutathione Peroxidase, EC 1.11.1.9
   2 Reduced glutathione + Hydrogen peroxide → Oxidized glutathione + 2 Water  (cytosol)
   Genes: BN1765_RS09345 or BN1765_RS11840

5. glutathione disulfide reductase, EC 1.8.1.7
   2 Reduced glutathione + Nicotinamide adenine dinucleotide phosphate ⇌ Oxidized glutathione + proton + Nicotinamide adenine dinucleotide phosphate - reduced  (cytosol)
   Genes: BN1765_RS10210

Genes: BN1765_RS02185, BN1765_RS18200, BN1765_RS10590, BN1765_RS17010, BN1765_RS12895, BN1765_RS14115, BN1765_RS05275, BN1765_RS09345, BN1765_RS11840, BN1765_RS10210

Subsystem: Glutathione metabolism